ANAPC15
Organism: Homo sapiens
Evidence: text mining, prediction, high-throughput screens or automatic expansion of pathway diagrams; not curated as such by hand
Identifier: P60006
Protein name: Anaphase-promoting complex subunit 15

Text-mined or predicted regulation:
Transcription factors without a cited paper, each regulates transcription of ANAPC15: CEBPZ [ReMap, DoRothEA confidence D]; E2F1, ETS1, FOS, SPI1, STAT1 [PAZAR, DoRothEA confidence D]; GABPA [ENCODE-proximal]; NR2C2 [HOCOMOCO, ReMap, DoRothEA confidence C]